Organism: Prunus persica
Source: PpersicaCyc enzyme list, placed on PMN pathways by enzyme name (computationally predicted pathway/genome database)

Reaction steps:
1. choline + dioxygen + 2 reduced ferredoxin [iron-sulfur] cluster + 2 H+ => betaine aldehyde hydrate + H2O + 2 oxidized ferredoxin [iron-sulfur] cluster (EC 1.14.15.7)
   enzyme: choline monooxygenase, encoded by Prupe.1G072500
2. betaine aldehyde hydrate <=> betaine aldehyde + H2O (spontaneous)
3. betaine aldehyde + NAD+ + H2O => 2 H+ + glycine betaine + NADH (EC 1.2.1.8)
   enzyme: betaine aldehyde dehydrogenase, encoded by Prupe.5G179700, Prupe.5G179800, Prupe.3G277000

Genes (4): Prupe.1G072500, Prupe.5G179700, Prupe.5G179800, Prupe.3G277000

This is the pathway glycine betaine biosynthesis III (plants)

Identifier: PWY1F-353
Synonyms: glycine betaine biosynthesis
Pathway class: Betaine Biosynthesis
Linked pathways: choline -> choline biosynthesis I
Evidence in the reference record: computational

Summary (from the reference record of this pathway):
General background Glycine betaine (N,N,N-trimethylglycine) is a very efficient osmolyte found in a wide range of bacteria and plants, where it is accumulated at high cytoplasmic concentrations in response to osmotic stress, to act as an osmoprotectant. In addition to its osmoprotectant activity, glycine betaine is also a potent protectant against mutagenic compounds [PMID 12730887, 15802867] and radiation-induced damage [PMID 12841603]. Glycine betaine can either be taken up directly from the environment, or synthesized. A common biosynthesis pathway for glycine betaine is from choline, utilizing a two-step pathway with betaine aldehyde as intermediate. This pathway is conserved in bacteria and plants, but shows divergence in the enzymes involved. Gram-negative bacteria, Gram-positive bacteria and higher plants all use a betaine aldehyde dehydrogenase (EC 1.2.1.8) to catalyze the conversion of betaine aldehyde to glycine betaine. The choline-to-betaine aldehyde reaction, however, is divergent: Gram-negative bacteria such as E. coli, Pseudomonas aeruginosa, and Synorhizobium meliloti utilize a choline dehydrogenase (EC 1.1.99.1) (see glycine betaine biosynthesis I (Gram-negative bacteria)), Gram-positive bacteria, such as Bacillus subtilis, use an alcohol dehydrogenase (EC 1.1.1.1) (see glycine betaine biosynthesis II (Gram-positive bacteria)), while high plants use a choline monooxygenase (EC 1.14.15.7) (this pathway). Certain Gram-positive bacteria, such as Arthrobacter pascens and Arthrobacter globiformis, as well as the fungus Cylindrocarpon didymun, use yet another enzyme to catalyze this conversion: they use a soluble choline oxidase that catalyzes both steps (see choline degradation II). There exists at least one more variation for the synthesis of glycine betaine, which is found in several halotolerant bacteria. The pathway was found in Halorhodospira halochloris (previously known as Ectothiorhodospira halochloris) and several other organisms, which synthesize glycine betaine from glycine through a series of methylation reactions [PMID 10896953] (see glycine betaine biosynthesis IV (from glycine)). However, since methylation reactions are among the most energy-consuming processes in nature (the regeneration of one active methyl group of S-adenosylmethionine costs the cell 12 ATP equivalents), it is not surprising that this pathway is less common. About this pathway Glycine betain biosynthesis in plants differs from that in bacteria and animal. Plants convert choline to betaine aldehyde by the activity of choline monooxygenase, a Rieske type iron-sulfur-containing enzyme, whereas bacteria and animals catalyze this reaction utilizing either choline dehydrogenase or choline oxidase. The two enzymes of this pathway have been characterized in plants including spinach and sugar beet. Arabidopsis is generally considered a non-glycine betaine accumulating plant [PMID 12192001], yet data suggests the endogenous glycine betaine level can be induced by cold acclimation and water stress [PMID 11378169].
